# Peptidoglycan biosynthesis - Bartonella clarridgeiae
KEGG pathway bcd00550
Organism: Bartonella clarridgeiae (Prokaryotes > Bacteria > Alphaproteobacteria > Bartonella)
Derived from the reference map by orthology, which does not show that the pathway is active here.
Class: Metabolism > Glycan biosynthesis and metabolism

Reactions
UDP-N-acetyl-alpha-D-glucosamine => UDP-N-acetyl-3-(1-carboxyvinyl)-D-glucosamine. Phosphoenolpyruvate + UDP-N-acetyl-alpha-D-glucosamine <=> UDP-N-acetyl-3-(1-carboxyvinyl)-D-glucosamine + Orthophosphate (R00660, EC 2.5.1.7). Catalysed by UDP-N-acetylglucosamine 1-carboxyvinyltransferase: murA (BARCL_1195).
UDP-N-acetyl-3-(1-carboxyvinyl)-D-glucosamine => UDP-N-acetylmuramate. UDP-N-acetylmuramate + NAD+ <=> UDP-N-acetyl-3-(1-carboxyvinyl)-D-glucosamine + NADH + H+ (R03191, EC 1.3.1.98). Catalysed by UDP-N-acetylmuramate dehydrogenase: murB (BARCL_0996).
UDP-N-acetylmuramate => UDP-N-acetylmuramoyl-L-alanine. ATP + UDP-N-acetylmuramate + L-Alanine <=> ADP + Orthophosphate + UDP-N-acetylmuramoyl-L-alanine (R03193, EC 6.3.2.8). Catalysed by UDP-N-acetylmuramate--alanine ligase: murC (BARCL_0997).
UDP-N-acetylmuramoyl-L-alanine => UDP-N-acetylmuramoyl-L-alanyl-D-glutamate. ATP + UDP-N-acetylmuramoyl-L-alanine + D-Glutamate <=> ADP + Orthophosphate + UDP-N-acetylmuramoyl-L-alanyl-D-glutamate (R02783, EC 6.3.2.9). Catalysed by UDP-N-acetylmuramoylalanine--D-glutamate ligase: murD (BARCL_1000).
UDP-N-acetylmuramoyl-L-alanyl-gamma-D-glutamyl-L-lysine + D-Alanyl-D-alanine => UDPMurNAc(oyl-L-Ala-D-gamma-Glu-L-Lys-D-Ala-D-Ala). ATP + UDP-N-acetylmuramoyl-L-alanyl-gamma-D-glutamyl-L-lysine + D-Alanyl-D-alanine <=> ADP + Orthophosphate + UDPMurNAc(oyl-L-Ala-D-gamma-Glu-L-Lys-D-Ala-D-Ala) (R04573, EC 6.3.2.10). Catalysed by UDP-N-acetylmuramoyl-tripeptide--D-alanyl-D-alanine ligase: murF (BARCL_1002).
UDPMurNAc(oyl-L-Ala-D-gamma-Glu-L-Lys-D-Ala-D-Ala) + di-trans,poly-cis-Undecaprenyl phosphate => MurAc(oyl-L-Ala-D-gamma-Glu-L-Lys-D-Ala-D-Ala)-diphospho-undecaprenol. UDPMurNAc(oyl-L-Ala-D-gamma-Glu-L-Lys-D-Ala-D-Ala) + di-trans,poly-cis-Undecaprenyl phosphate <=> UMP + MurAc(oyl-L-Ala-D-gamma-Glu-L-Lys-D-Ala-D-Ala)-diphospho-undecaprenol (R05629, EC 2.7.8.13). Catalysed by phospho-N-acetylmuramoyl-pentapeptide-transferase: mraY (BARCL_1001).
MurAc(oyl-L-Ala-D-gamma-Glu-L-Lys-D-Ala-D-Ala)-diphospho-undecaprenol => Undecaprenyl-diphospho-N-acetylmuramoyl-(N-acetylglucosamine)-L-alanyl-gamma-D-glutamyl-L-lysyl-D-alanyl-D-alanine. MurAc(oyl-L-Ala-D-gamma-Glu-L-Lys-D-Ala-D-Ala)-diphospho-undecaprenol + UDP-N-acetyl-alpha-D-glucosamine <=> Undecaprenyl-diphospho-N-acetylmuramoyl-(N-acetylglucosamine)-L-alanyl-gamma-D-glutamyl-L-lysyl-D-alanyl-D-alanine + UDP (R05662, EC 2.4.1.227). Catalysed by UDP-N-acetylglucosamine--N-acetylmuramyl-(pentapeptide) pyrophosphoryl-undecaprenol N-acetylglucosamine transferase: murG (BARCL_0998).
UDP-N-acetylmuramoyl-L-alanyl-D-glutamate => UDP-N-acetylmuramoyl-L-alanyl-gamma-D-glutamyl-meso-2,6-diaminopimelate. ATP + UDP-N-acetylmuramoyl-L-alanyl-D-glutamate + meso-2,6-Diaminoheptanedioate <=> ADP + Orthophosphate + UDP-N-acetylmuramoyl-L-alanyl-gamma-D-glutamyl-meso-2,6-diaminopimelate (R02788, EC 6.3.2.13). Catalysed by UDP-N-acetylmuramoyl-L-alanyl-D-glutamate--2,6-diaminopimelate ligase: murE (BARCL_1003).
UDP-N-acetylmuramoyl-L-alanyl-gamma-D-glutamyl-meso-2,6-diaminopimelate + D-Alanyl-D-alanine => UDP-N-acetylmuramoyl-L-alanyl-D-glutamyl-6-carboxy-L-lysyl-D-alanyl-D-alanine. ATP + UDP-N-acetylmuramoyl-L-alanyl-gamma-D-glutamyl-meso-2,6-diaminopimelate + D-Alanyl-D-alanine <=> ADP + Orthophosphate + UDP-N-acetylmuramoyl-L-alanyl-D-glutamyl-6-carboxy-L-lysyl-D-alanyl-D-alanine (R04617, EC 6.3.2.10). Catalysed by UDP-N-acetylmuramoyl-tripeptide--D-alanyl-D-alanine ligase: murF.
UDP-N-acetylmuramoyl-L-alanyl-D-glutamyl-6-carboxy-L-lysyl-D-alanyl-D-alanine + di-trans,poly-cis-Undecaprenyl phosphate => Undecaprenyl-diphospho-N-acetylmuramoyl-L-alanyl-D-glutamyl-meso-2,6-diaminopimeloyl-D-alanyl-D-alanine. UDP-N-acetylmuramoyl-L-alanyl-D-glutamyl-6-carboxy-L-lysyl-D-alanyl-D-alanine + di-trans,poly-cis-Undecaprenyl phosphate <=> UMP + Undecaprenyl-diphospho-N-acetylmuramoyl-L-alanyl-D-glutamyl-meso-2,6-diaminopimeloyl-D-alanyl-D-alanine (R05630, EC 2.7.8.13). Catalysed by phospho-N-acetylmuramoyl-pentapeptide-transferase: mraY.
Undecaprenyl-diphospho-N-acetylmuramoyl-L-alanyl-D-glutamyl-meso-2,6-diaminopimeloyl-D-alanyl-D-alanine => Undecaprenyl-diphospho-N-acetylmuramoyl-(N-acetylglucosamine)-L-alanyl-D-glutamyl-meso-2,6-diaminopimeloyl-D-alanyl-D-alanine. Undecaprenyl-diphospho-N-acetylmuramoyl-L-alanyl-D-glutamyl-meso-2,6-diaminopimeloyl-D-alanyl-D-alanine + UDP-N-acetyl-alpha-D-glucosamine <=> Undecaprenyl-diphospho-N-acetylmuramoyl-(N-acetylglucosamine)-L-alanyl-D-glutamyl-meso-2,6-diaminopimeloyl-D-alanyl-D-alanine + UDP (R05032, EC 2.4.1.227). Catalysed by UDP-N-acetylglucosamine--N-acetylmuramyl-(pentapeptide) pyrophosphoryl-undecaprenol N-acetylglucosamine transferase: murG.
UDP-N-acetyl-3-(1-carboxyvinyl)-D-glucosamine => UDP-N-acetylmuramate. UDP-N-acetylmuramate + NADP+ <=> UDP-N-acetyl-3-(1-carboxyvinyl)-D-glucosamine + NADPH + H+ (R03192, EC 1.3.1.98). Catalysed by UDP-N-acetylmuramate dehydrogenase: murB.
D-Alanine <=> D-Alanyl-D-alanine. ATP + 2 D-Alanine <=> ADP + Orthophosphate + D-Alanyl-D-alanine (R01150, EC 6.3.2.4). Catalysed by D-alanine-D-alanine ligase: ddlB (BARCL_0995).
di-trans,poly-cis-Undecaprenyl diphosphate => di-trans,poly-cis-Undecaprenyl phosphate. di-trans,poly-cis-Undecaprenyl diphosphate + H2O <=> di-trans,poly-cis-Undecaprenyl phosphate + Orthophosphate (R05627, EC 3.6.1.27). Catalysed by undecaprenyl-diphosphatase: BARCL_0548.

Other genes on the map
mtgA (BARCL_1258): Monofunctional biosynthetic peptidoglycan transglycosylase (Monofunctional TGase) [K03814; EC 2.4.99.28]
pbp (BARCL_0382): penicillin binding protein [K05366; EC 2.4.99.28, 3.4.16.4]
mrcA (BARCL_0742): penicillin-binding protein 1A [K05366; EC 2.4.99.28, 3.4.16.4]
ftsW (BARCL_0999): cell division protein FtsW [K03588; EC 2.4.99.28]
ftsI (BARCL_1004): Cell division protein/penicillin-binding protein [K03587; EC 3.4.16.4]
dacA (BARCL_0758): Penicillin-binding protein [K07258; EC 3.4.16.4]
dacD (BARCL_0887): penicillin-binding protein [K07258; EC 3.4.16.4]
